Organism: Petunia axillaris
Source: MapMan bin assignment (PLAZA 5.0)

Genes assigned to this bin (1):
- Peaxi162Scf00146g00718

MapMan bin: Protein homeostasis > ubiquitin-proteasome system > ubiquitin-fold protein conjugation > Cullin-based ubiquitylation complexes > CUL3-BTB E3 ubiquitin ligase complexes > BTB/POZ substrate adaptor activities > substate adaptor (FBL)
Identifier: 19.2.2.8.2.2.3
Parent bin: Protein homeostasis > ubiquitin-proteasome system > ubiquitin-fold protein conjugation > Cullin-based ubiquitylation complexes > CUL3-BTB E3 ubiquitin ligase complexes > BTB/POZ substrate adaptor activities
